Murein Biosynthesis in Pararhizobium polonicum F5 1
Subsystem of EMBL GEMs Pararhizobium polonicum F5 1, a genome-scale metabolic model of Pararhizobium polonicum F5 1. It holds 11 reactions and 9 genes.
The model file names no subsystems; reactions are grouped by the subsystem or pathway that their identifiers have in BiGG, VMH, KEGG or MetaCyc, so a group may be only a fragment of its pathway.

- H2O + Two linked disacharide pentapeptide and tripeptide murein units (uncrosslinked, middle of chain) => D-Alanine + Two linked disacharide tetrapeptide and tripeptide murein units (uncrosslinked, middle of chain) in the periplasm. Murein D,D-carboxypeptidase (murein5p3p) (periplasm) (EC 3.4.16.4), encoded by WP_068953622.1 or WP_068954554.1 or WP_068955615.1.
- 2 Undecaprenyl-diphospho-N-acetylmuramoyl-(N-acetylglucosamine)-L-ala-D-glu-meso-2,6-diaminopimeloyl-D-ala-D-ala [cytosol] => 2 H+ [cytosol] + 2 Undecaprenyl diphosphate [cytosol] + Two linked disacharide pentapeptide murein units (uncrosslinked, middle of chain) [periplasm]. Murein polymerizing transglycosylase, encoded by WP_068952337.1 or WP_068953524.1 or WP_068954756.1 or WP_068957054.1 or (WP_068951789.1 and WP_068954756.1).
- Two linked disacharide pentapeptide murein units (uncrosslinked, middle of chain) => D-Alanine + Two disacharide linked murein units, pentapeptide crosslinked tetrapeptide (A2pm->D-ala) (middle of chain) in the periplasm. Murein crosslinking transpeptidase 1A:(A2pm->D-ala) (periplasm), no gene assigned.
- H2O + Two disacharide linked murein units, pentapeptide crosslinked tetrapeptide (A2pm->D-ala) (middle of chain) => D-Alanine + Two disacharide linked murein units, tetrapeptide corsslinked tetrapeptide (A2pm->D-ala) (middle of chain) in the periplasm. Murein D,D-carboxypeptidase (murein5px4p) (periplasm) (EC 3.4.16.4), encoded by WP_068953622.1 or WP_068954554.1 or WP_068955615.1.
- Two linked disacharide pentapeptide murein units (uncrosslinked, middle of chain) => D-Alanyl-D-alanine + Two disacharide linked murein units, pentapeptide corsslinked tripeptide (A2pm->A2pm) (middle of chain) in the periplasm. Murein crosslinking transpeptidase 1B:(A2pm->A2pm) (periplasm), no gene assigned.
- H2O + Two disacharide linked murein units, pentapeptide corsslinked tripeptide (A2pm->A2pm) (middle of chain) => D-Alanyl-D-alanine + Two disacharide linked murein units, tripeptide crosslinked tripeptide (A2pm->A2pm) (middle of chain) in the periplasm. Murein L,D-carboxypeptidase (murein5px3p) (periplasm) (EC 3.4.17.13), no gene assigned.
- H2O + Two linked disacharide pentapeptide murein units (uncrosslinked, middle of chain) => D-Alanine + Two linked disacharide pentapeptide and tetrapeptide murein units (uncrosslinked, middle of chain) in the periplasm. Murein D,D-carboxypeptidase (murein5p5p) (periplasm) (EC 3.4.16.4), encoded by WP_068953622.1 or WP_068954554.1 or WP_068955615.1.
- H2O + Two linked disacharide pentapeptide and tetrapeptide murein units (uncrosslinked, middle of chain) => D-Alanine + Two linked disacharide tetrapeptide murein units (uncrosslinked, middle of chain) in the periplasm. Murein D,D-carboxypeptidase (murein5p4p) (periplasm) (EC 3.4.16.4), encoded by WP_068953622.1 or WP_068954554.1 or WP_068955615.1.
- Undecaprenyl-diphospho-N-acetylmuramoyl-(N-acetylglucosamine)-L-ala-D-glu-meso-2,6-diaminopimeloyl-D-ala-D-ala [cytosol] + Two linked disacharide pentapeptide murein units (uncrosslinked, middle of chain) [periplasm] => H+ [cytosol] + Undecaprenyl diphosphate [cytosol] + Three linked disacharide pentapeptide murein units (uncrosslinked, middle of chain) [periplasm]. Murein polymerizing transglycosylase 2 (three linked units), encoded by WP_068954756.1 or WP_099050850.1 or (WP_068951789.1 and WP_068954756.1).
- Three linked disacharide pentapeptide murein units (uncrosslinked, middle of chain) => 2 D-Alanine + Three disacharide linked murein units (pentapeptide crosslinked tetrapeptide (A2pm->D-ala) tetrapeptide corsslinked tetrapeptide (A2pm->D-ala)) (middle of chain) in the periplasm. Murein crosslinking transpeptidase 1A:(A2pm->D-ala) (periplasm), no gene assigned.
- H2O + Three disacharide linked murein units (pentapeptide crosslinked tetrapeptide (A2pm->D-ala) tetrapeptide corsslinked tetrapeptide (A2pm->D-ala)) (middle of chain) => D-Alanine + Three disacharide linked murein units (tetrapeptide crosslinked tetrapeptide (A2pm->D-ala) & tetrapeptide corsslinked tetrapeptide (A2pm->D-ala)) (middle of chain) in the periplasm. Murein D,D-carboxypeptidase (murein5px4px4p) (periplasm) (EC 3.4.16.4), encoded by WP_068953622.1 or WP_068954554.1 or WP_068955615.1.

Genes: WP_068953622.1, WP_068954554.1, WP_068955615.1, WP_068952337.1, WP_068953524.1, WP_068954756.1, WP_068957054.1, WP_068951789.1, WP_099050850.1